Organism: Izhakiella capsodis. Proteins placed by automatic annotation (unreviewed entries).

Sub-pathway: ppGpp from GDP
Step 1 of 1: guanosine-3',5'-bis(diphosphate) 3'-diphosphatase (EC 3.1.7.2). Genes: SAMN05216516_11127 (A0A1I5A825)
  guanosine 3',5'-bis(diphosphate) + H2O = GDP + diphosphate + H(+) [RHEA:14253]

Sub-pathway: ppGpp from GTP
Step 2 of 2: guanosine-5'-triphosphate,3'-diphosphate diphosphatase (EC 3.6.1.40). Genes: gppA (SAMN05216516_10967, A0A1I4ZNC8)
  guanosine 3'-diphosphate 5'-triphosphate + H2O = guanosine 3',5'-bis(diphosphate) + phosphate + H(+) [RHEA:13073]

Pathway: ppGpp biosynthesis (purine metabolism) in Izhakiella capsodis.
